# Glyoxylate and dicarboxylate metabolism - Serratia bockelmannii K-L0007
KEGG pathway sboc00630
Organism: Serratia bockelmannii K-L0007
Genes are placed on KEGG's reference pathway by orthology. The organism may not use every step.
Only part of this genome's gene assignments is listed here.
Class: Metabolism > Carbohydrate metabolism

Glyoxylate cycle (module M00012, complete in this genome)
1) Acetyl-CoA + Oxaloacetate <=> Citrate. Citrate + CoA <=> Acetyl-CoA + H2O + Oxaloacetate (R00351, EC 2.3.3.5). Catalysed by 2-methylcitrate synthase: prpC (ACSJLU_001439).
2) Citrate <=> cis-Aconitate. Citrate <=> cis-Aconitate + H2O (R01325, EC 4.2.1.3). Catalysed by aconitate hydratase 2 / 2-methylisocitrate dehydratase: acnB (ACSJLU_004176).
3) cis-Aconitate <=> Isocitrate. Isocitrate <=> cis-Aconitate + H2O (R01900, EC 4.2.1.3). Catalysed by aconitate hydratase 2 / 2-methylisocitrate dehydratase: acnB.
4) Isocitrate => Glyoxylate. Isocitrate <=> Succinate + Glyoxylate (R00479, EC 4.1.3.1). Catalysed by isocitrate/methylisocitrate lyase: aceA (ACSJLU_004533).
5) Acetyl-CoA + Glyoxylate => (S)-Malate. Reaction R00472 or R00473 then R10612.
6) (S)-Malate <=> Oxaloacetate. Reaction R00342.

Further reactions
- Hydrogen peroxide => Oxygen. 2 Hydrogen peroxide <=> Oxygen + 2 H2O (R00009, EC 1.11.1.6). Catalysed by catalase: katA (ACSJLU_003404).
- Hydroxypyruvate => D-Glycerate. D-Glycerate + NAD+ <=> Hydroxypyruvate + NADH + H+ (R01388, EC 1.1.1.81). Catalysed by glyoxylate/hydroxypyruvate reductase: ghrA (ACSJLU_001911).
- Hydroxypyruvate => D-Glycerate. D-Glycerate + NADP+ <=> Hydroxypyruvate + NADPH + H+ (R01392, EC 1.1.1.79, 1.1.1.81). Catalysed by glyoxylate/hydroxypyruvate reductase: ghrA.
- Glycine => Ammonia. Glycine + Tetrahydrofolate + NAD+ <=> 5,10-Methylenetetrahydrofolate + Ammonia + CO2 + NADH + H+ (R01221, EC 1.4.1.27). Catalysed by dihydrolipoyl dehydrogenase: lpdA (ACSJLU_004177); glycine cleavage system T protein (aminomethyltransferase): gcvT (ACSJLU_004070).
- Glycolate <=> Glyoxylate. Glycolate + NADP+ <=> Glyoxylate + NADPH + H+ (R00465, EC 1.1.1.79). Catalysed by glyoxylate/hydroxypyruvate reductase: ghrA.
- Acetate => Acetyl-CoA. ATP + Acetate + CoA <=> AMP + Diphosphate + Acetyl-CoA (R00235, EC 6.2.1.1). Catalysed by acetyl-CoA synthetase: acs (ACSJLU_000313).
- N-Formylderivatives => Formate. N-Formyl-L-glutamate + H2O <=> Formate + L-Glutamate (R00525, EC 3.5.1.68). Catalysed by N-formylglutamate deformylase: hutG (ACSJLU_002066).
- N-Formylderivatives => Formate. 10-Formyltetrahydrofolate + H2O <=> Formate + Tetrahydrofolate (R00944, EC 3.5.1.10). Catalysed by formyltetrahydrofolate deformylase: purU (ACSJLU_002692).

Modules complete in this genome
- Glyoxylate cycle (M00012)
